Organism: Mus musculus (translated from human by orthology)

Regulation collected from pathway and interaction resources:
1. E2f4 (Transcription factor E2F4) regulates transcription of [this gene product] [HTRIdb; PMID 17531812]
2. Binding partners, no direction known: Utp4 [HINT, IntAct; PMID 24219289, 33961781, 34516797]

Target: Utp15
Identifier: Q8C7V3
Protein name: U3 small nucleolar RNA-associated protein 15 homolog